Arsb
Organism: Rattus norvegicus (translated from human by orthology)
Evidence: text mining, prediction, high-throughput screens or automatic expansion of pathway diagrams; not curated as such by hand
Identifier: P50430
Protein name: Arylsulfatase B

Text-mined or predicted regulation:
1. Transcription factors without a cited paper, each regulates transcription of Arsb: A0A0G2JXN7, A0A8I6AKC1, A6HIJ2, A6HJ62, Atf2, Bcl11a, Brf2, Foxo1, Hnf1b, Ikzf1, Kmt2a, Mef2a, Meis2, Myod1, Nfic, Sox11, Tcf12, Tcf7, Terf1, Twist1, Zc3h8, Znf143 [ReMap, DoRothEA confidence D]; A0A8I5ZMQ8, E2f4, Egr1, Ets1, Gata2, Gata3, Hnf4a, Mitf, Tfap2c [PAZAR, DoRothEA confidence D]; A6IHA5 [JASPAR, ReMap, DoRothEA confidence C]; A6IXY6, A6K7B1, Ep300 [ENCODE-proximal]; Batf, Rxra [ENCODE-proximal, ReMap, DoRothEA confidence D]; Foxa1, Zfp263 [ENCODE-proximal, PAZAR, DoRothEA confidence D]; Gtf2b, Taf7, Tbp [ENCODE-distal]; Spi1 [ARACNe-GTEx, ReMap, DoRothEA confidence C]; Tal1 [ENCODE-distal, PAZAR, DoRothEA confidence D]; Tfap2a [RegNetwork, TRED, DoRothEA confidence D]